Nitrate reduction (assimilation) in Pontixanthobacter rizhaonensis

Class: Nitrogen metabolism. Proteins placed by automatic annotation (unreviewed entries).

Other members. Genes: HKD42_10795 (A0A848QNU2)
